A KEGG organism pathway
Organism: Chrysemys picta (western painted turtle) (Eukaryotes > Animals > Reptiles > Testudines)
Derived from the reference map by orthology, which does not show that the pathway is active here.

## Interactions and regulation (reference wiring, genes placed by orthology)
  L-Glutamate is linked to GRM1/GRM5, GRM2 group (GRM2, GRM3, GRM4, GRM6, GRM7, GRM8), GRIN3A group (GRIN3A, GRIN3B, GRIN1, GRIN2A, GRIN2B, GRIN2C, GRIN2D), GRIA1 group (GRIA1, GRIA2, GRIA3, GRIA4), GRIK1 group (GRIK1, GRIK2, GRIK3, GRIK4, GRIK5) and SLC1A1 group (SLC1A1, SLC1A2, SLC1A3, SLC1A7, 101931098 [SLC1A2], 101938807 [SLC1A6], 101931342 [SLC1A7]) (relation type not given).
  GRM1/GRM5 activates 101949854 [GNAQ] and GNAS.
  101949854 [GNAQ] activates PLCB2 group (PLCB2, PLCB4, PLCB1, PLCB3).
  PLCB2 group is linked to PRKCA/PRKCB/PRKCG via Diacylglycerol.
  GNAS activates ADCY1 group (ADCY1, ADCY2, ADCY3, ADCY5, ADCY6, ADCY7, ADCY8, ADCY9, ADCY4).
  ADCY1 group is linked to PRKACB group (PRKACB, 101933995 [PKA], 101940748 [PKA], 101943008 [PKA], 101951867 [PKA], 101953893 [PKA]) via 3',5'-Cyclic AMP.
  GRM2 group activates GNB5 group (GNB5, GNAI3, GNAI2, GNAI1, GNAO1, GNB1, GNB3, GNG3, GNG4, GNG5, GNG7, GNG10, GNGT2, GNG13, GNG2, GNG12, GNG14, GNB4, GNG8, 101947215 [GNB2], 135976067 [GNB2], 101941898 [GNG11]).
  GNB5 group inhibits ADCY2 group (ADCY1, ADCY2, ADCY3, ADCY5, ADCY6, ADCY7, ADCY8, ADCY9, ADCY4, GABRR2, GABRR3, GABRR1).
  Calcium cation/Sodium cation is linked to GRIN3A group (relation type not given).
  Sodium cation is linked to GRIA1 group (relation type not given).
  L-Adrenaline/L-Noradrenaline is linked to ADRA1D/ADRA1B/ADRA1A, ADRB1/ADRB2, ADRA2A group (ADRA2A, ADRA2B, ADRA2C, 101952800 [ADRA2C]) and SLC6A2 (relation type not given).
  ADRA1D/ADRA1B/ADRA1A activates 101946431 [GNA11]/101949854 [GNAQ].
  101946431 [GNA11]/101949854 [GNAQ] activates PLCB2 group.
  ADRA2A group activates GNB5 group.
  GNB5 group inhibits ADCY1 group.
  ADRB1/ADRB2 activates GNAS.
  L-Adrenaline/L-Noradrenaline is linked to SLC18A1/SLC18A2 (relation type not given).
  Sodium cation/Calcium cation is linked to GRIK1 group (relation type not given).
  L-Glutamate is linked to SLC17A8/SLC17A6/SLC17A7 (relation type not given).
  Histamine is linked to HRH1, HRH2/101947012 [HRH2] and HRH4/HRH3/101937164 [HRH3] (relation type not given).
  HRH4/HRH3/101937164 [HRH3] activates GNB5 group.
  HRH2/101947012 [HRH2] activates GNAS.
  HRH1 activates 101946431 [GNA11]/101949854 [GNAQ].
  Histamine is linked to SLC18A1/SLC18A2 (relation type not given).
  4-Aminobutanoate is linked to GABBR1/GABBR2, GABRR2 group (GABRR2, GABRR3, GABRR1, GABRA2, GABRA4, GABRA3, GABRA1, GABRA6, GABRA5, GABRB1, GABRB2, GABRB3, GABRD, GABRG1, GABRG2, GABRG3, GABRP, GABRQ, 101939989 [GABRE], 101942495 [GABRP]) and SLC6A1 group (SLC6A1, SLC6A11, SLC6A13, 101942105 [SLC6A1]) (relation type not given).
  GABBR1/GABBR2 activates GNB5 group.
  Glycine is linked to GLRA1/GLRB/GLRA3 and SLC6A9/SLC6A5 (relation type not given).
  Cl- is linked to GLRA1/GLRB/GLRA3 (relation type not given).
  4-Aminobutanoate is linked to SLC32A1/101952873 [SLC32A] (relation type not given).
  ATP/ADP/UTP is linked to P2RY4/P2RY6 (relation type not given).
  P2RY4/P2RY6 activates 101946431 [GNA11]/101949854 [GNAQ].
  Acetylcholine is linked to CHRM1/CHRM3/CHRM5, CHRM2/CHRM4 and CHRNA3 group (CHRNA3, CHRNA4, CHRNA7, CHRNB2, CHRNB4, CHRNA6, 101936924 [CHRNA7]) (relation type not given).
  CHRM2/CHRM4 activates GNB5 group.
  CHRM1/CHRM3/CHRM5 activates 101946431 [GNA11]/101949854 [GNAQ].
  Glycine is linked to SLC32A1/101952873 [SLC32A] (relation type not given).
  ADP/UDP-glucose is linked to P2RY13/P2RY12/P2RY14 (relation type not given).
  P2RY13/P2RY12/P2RY14 activates GNB5 group.
  ATP is linked to P2RX2 group (P2RX2, P2RX1, P2RX3, P2RX4, P2RX5) (relation type not given).
  ATP is linked to ADORA1/ADORA3 (relation type not given).
  ADORA1/ADORA3 activates GNAS.
  Adenosine is linked to ADORA2A/ADORA2B (relation type not given).
  ADORA2A/ADORA2B activates GNB5 group.
  Sodium cation/Calcium cation is linked to P2RX2 group (relation type not given).
  ACHE group (ACHE, 101935445 [ACHE], 101936986 [ACHE], 101937628 [ACHE], 101941289 [ACHE], 101944730 [ACHE], 101945279 [ACHE], 101948740 [ACHE], 103307353 [ACHE]) is linked to CHAT via Choline.
  CHAT is linked to SLC18A3 via Acetylcholine.
  Sodium cation/Calcium cation is linked to CHRNA3 group (relation type not given).
  POMC activates MC3R/MC4R.
  MC3R/MC4R activates GNAS.
  ATP is linked to SLC17A9 (relation type not given).
  Dopamine is linked to DRD1, DRD5/101946361 [DRD5] and DRD2/DRD3/DRD4 (relation type not given).
  DRD1 activates 101949854 [GNAQ].
  DRD2/DRD3/DRD4 activates GNB5 group.
  GNB5 group inhibits ADCY5.
  DRD5/101946361 [DRD5] activates GNAL/GNAS.
  GNAL/GNAS activates ADCY5.
  ADCY5 is linked to PRKACB group via 3',5'-Cyclic AMP.
  Dopamine is linked to SLC18A1/SLC18A2 (relation type not given).
  AGRP inhibits MC3R/MC4R.
  POMC activates OGFRL1 group (OGFRL1, OGFR, OPRD1, OPRK1, OPRL1, OPRM1).
  OGFRL1 group activates GNB5 group.
  PDYN activates OGFRL1 group.
  PENK activates OGFRL1 group.
  TAC1/101946867 [TAC4] activates TACR1.
  TACR1 activates 101946431 [GNA11]/101949854 [GNAQ].
  Serotonin is linked to HTR2B/HTR2A/HTR2C, HTR4 group (HTR4, HTR6, HTR7, 101936987 [HTR7]), HTR1D group (HTR1D, HTR1E, HTR1F, HTR1A, HTR1B, HTR5A, 101946450 [HTR5]), HTR3A group (HTR3A, HTR3B, 122172236 [HTR3], 122172272 [HTR3], 122172273 [HTR3], 122173933 [HTR3]) and SLC6A4/101940934 [SLC6A4] (relation type not given).
  HTR1D group activates GNB5 group.
  HTR4 group activates GNAS.
  HTR2B/HTR2A/HTR2C activates 101946431 [GNA11]/101949854 [GNAQ].
  TAC1 activates TACR2.
  TACR2 activates 101946431 [GNA11]/101949854 [GNAQ].
  TAC3 activates TACR3.
  TACR3 activates 101946431 [GNA11]/101949854 [GNAQ].
  Sodium cation is linked to HTR3A group (relation type not given).
  Serotonin is linked to SLC18A1/SLC18A2 (relation type not given).

## Genes
  CHAT (101946401): choline O-acetyltransferase [K00623; EC 2.3.1.6]
  101935445: acetylcholinesterase-like [K01049; EC 3.1.1.7]
  101936986: acetylcholinesterase-like [K01049; EC 3.1.1.7]
  101937628: acetylcholinesterase [K01049; EC 3.1.1.7]
  101941289: acetylcholinesterase-like [K01049; EC 3.1.1.7]
  101944730: cholinesterase-like [K01049; EC 3.1.1.7]
  101945279: acetylcholinesterase-like [K01049; EC 3.1.1.7]
  101948740: LOW QUALITY PROTEIN: acetylcholinesterase-like [K01049; EC 3.1.1.7]
  ACHE (101954077): acetylcholinesterase isoform X1 [K01049; EC 3.1.1.7]
  103307353: acetylcholinesterase-like [K01049; EC 3.1.1.7]
  PRKCA (101949360): protein kinase C alpha type isoform X1 [K02677; EC 2.7.11.13]
  CHRM1 (101933014): muscarinic acetylcholine receptor M1 [K04129]
  CHRM2 (101940030): muscarinic acetylcholine receptor M2 [K04130]
  CHRM3 (101941119): muscarinic acetylcholine receptor M3 [K04131]
  CHRM4 (101934434): muscarinic acetylcholine receptor M4 [K04132]
  CHRM5 (101938589): muscarinic acetylcholine receptor M5 [K04133]
  ADRA1A (101931917): adrenergic receptor alpha-1A [K04135]
  ADRA1B (101947598): adrenergic receptor alpha-1B [K04136]
  ADRA1D (101941467): adrenergic receptor alpha-1D [K04137]
  ADRA2A (101932100): adrenergic receptor alpha-2A [K04138]
  ADRA2B (101947916): adrenergic receptor alpha-2B [K04139]
  ADRA2C (101934570): adrenergic receptor alpha-2C [K04140]
  101952800: adrenergic receptor alpha-2C [K04140]
  ADRB1 (101935916): adrenergic receptor beta-1 [K04141]
  ADRB2 (101934241): adrenergic receptor beta-2 [K04142]
  DRD1 (101941116): dopamine receptor D1 [K04144]
  DRD2 (101949559): dopamine receptor D2 [K04145]
  DRD3 (101942822): dopamine receptor D3 [K04146]
  DRD4 (101932676): dopamine receptor D4 [K04147]
  HRH1 (101951261): histamine H1 receptor [K04149]
  101947012: histamine receptor H2 [K04150]
  HRH2 (101951454): histamine receptor H2 [K04150]
  101937164: histamine receptor H3 [K04151]
  HRH4 (101939680): histamine receptor H3 [K04151]
  HRH3 (101951815): histamine receptor H3 [K04151]
  HTR1D (101939078): 5-hydroxytryptamine receptor 1 [K04153]
  HTR1E (101942559): 5-hydroxytryptamine receptor 1 [K04153]
  HTR1F (101942711): 5-hydroxytryptamine receptor 1 [K04153]
  HTR1A (101943122): 5-hydroxytryptamine receptor 1 [K04153]
  HTR1B (101947872): 5-hydroxytryptamine receptor 1 [K04153]
  HTR2B (101932965): 5-hydroxytryptamine receptor 2 [K04157]
  HTR2A (101941354): 5-hydroxytryptamine receptor 2 [K04157]
  HTR2C (103305687): 5-hydroxytryptamine receptor 2 [K04157]
  HTR4 (101949587): 5-hydroxytryptamine receptor 4 [K04160]
  101946450: 5-hydroxytryptamine receptor 5 [K04161]
  HTR5A (101950788): 5-hydroxytryptamine receptor 5 [K04161]
  HTR6 (101938111): 5-hydroxytryptamine receptor 6 [K04162]
  101936987: 5-hydroxytryptamine receptor 7 [K04163]
  HTR7 (101949568): 5-hydroxytryptamine receptor 7 [K04163]
  MC3R (101939493): melanocortin 3 receptor [K04201]
  MC4R (101940602): melanocortin 4 receptor [K04202]
  OPRD1 (101937403): delta-type opioid receptor [K04213]
  OPRK1 (101932986): kappa-type opioid receptor [K04214]
  OPRM1 (101940216): mu-type opioid receptor [K04215]
  OPRL1 (101950074): nociceptin receptor [K04216]
  TACR1 (101941642): tachykinin receptor 1 [K04222]
  TACR2 (112060090): tachykinin receptor 2 [K04223]
  TACR3 (101945526): tachykinin receptor 3 [K04224]
  ADORA1 (101939990): adenosine receptor A1 [K04265]
  ADORA2A (101941997): adenosine receptor A2a [K04266]
  ADORA2B (101951801): adenosine receptor A2b [K04267]
  ADORA3 (101940570): adenosine receptor A3 [K04268]
  P2RY4 (101951184): P2Y purinoceptor 4 [K04271]
  P2RY6 (101932572): P2Y purinoceptor 6 [K04272]
  P2RY12 (101946451): P2Y purinoceptor 12 [K04298]
  P2RY14 (101947731): P2Y purinoceptor 14 [K04299]
  101933995: cAMP-dependent protein kinase catalytic subunit alpha-like [K04345; EC 2.7.11.11]
  PRKACB (101935090): cAMP-dependent protein kinase catalytic subunit beta isoform X1 [K04345; EC 2.7.11.11]
  101940748: cAMP-dependent protein kinase catalytic subunit alpha-like [K04345; EC 2.7.11.11]
  101943008: cAMP-dependent protein kinase catalytic subunit alpha-like [K04345; EC 2.7.11.11]
  101951867: cAMP-dependent protein kinase catalytic subunit alpha [K04345; EC 2.7.11.11]
  101953893: cAMP-dependent protein kinase catalytic subunit alpha-like [K04345; EC 2.7.11.11]
  GNG12 (101933719): guanine nucleotide-binding protein G(I)/G(S)/G(O) subunit gamma-12 [K04347]
  GNG14 (101941988): putative guanine nucleotide-binding protein G(I)/G(S)/G(O) subunit gamma-14 [K04347]
  GNAO1 (101939865): guanine nucleotide-binding protein G(o) subunit alpha isoform X1 [K04534]
  GNB1 (101953229): guanine nucleotide-binding protein G(I)/G(S)/G(T) subunit beta-1 [K04536]
  101947215: LOW QUALITY PROTEIN: guanine nucleotide-binding protein G(I)/G(S)/G(T) subunit beta-2 [K04537]
  135976067: guanine nucleotide-binding protein G(I)/G(S)/G(T) subunit beta-2 [K04537]
  GNB4 (101937134): guanine nucleotide-binding protein subunit beta-4 [K04538]
  GNB5 (101948608): guanine nucleotide-binding protein subunit beta-5 [K04539]
  GNG3 (101944000): guanine nucleotide-binding protein G(I)/G(S)/G(O) subunit gamma-3 [K04540]
  GNG4 (101933136): guanine nucleotide-binding protein G(I)/G(S)/G(O) subunit gamma-4 [K04541]
  GNG5 (101937285): guanine nucleotide-binding protein G(I)/G(S)/G(O) subunit gamma-5 [K04542]
  GNG7 (101944929): guanine nucleotide-binding protein G(I)/G(S)/G(O) subunit gamma-7 [K04543]
  GNG8 (103306538): guanine nucleotide-binding protein G(I)/G(S)/G(O) subunit gamma-8 [K04544]
  GNG10 (101935823): guanine nucleotide-binding protein G(I)/G(S)/G(O) subunit gamma-10 [K04545]
  101941898: guanine nucleotide-binding protein G(I)/G(S)/G(O) subunit gamma-11 [K04546]
  GNG13 (101942257): guanine nucleotide-binding protein G(I)/G(S)/G(O) subunit gamma-13 [K04547]
  GNGT2 (101942214): guanine nucleotide-binding protein G(I)/G(S)/G(O) subunit gamma-T2 [K04549]
  GRM1 (101940955): metabotropic glutamate receptor 1 [K04603]
  GRM5 (101935299): metabotropic glutamate receptor 5 [K04604]
  GRM2 (101930971): metabotropic glutamate receptor 2 [K04605]
  GRM3 (101948606): metabotropic glutamate receptor 3 [K04606]
  GRM4 (101946270): metabotropic glutamate receptor 4 [K04607]
  GRM6 (101952037): metabotropic glutamate receptor 6 [K04608]
  GRM7 (101943447): metabotropic glutamate receptor 7 [K04609]
  GRM8 (101934943): metabotropic glutamate receptor 8 [K04610]
  GABBR1 (101936323): gamma-aminobutyric acid type B receptor [K04615]
  GABBR2 (101942966): gamma-aminobutyric acid type B receptor [K04615]
  GNAI3 (101941167): guanine nucleotide-binding protein G(i) subunit alpha-3 [K04630]
  GNAI2 (101946186): guanine nucleotide-binding protein G(i) subunit alpha-2 isoform X1 [K04630]
  GNAI1 (101948588): guanine nucleotide-binding protein G(i) subunit alpha-1 [K04630]
  GNAS (101939195): guanine nucleotide-binding protein G(s) subunit alpha isoform X1 [K04632]
  GNAL (101953562): guanine nucleotide-binding protein G(olf) subunit alpha [K04633]
  101949854: guanine nucleotide-binding protein G(q) subunit alpha isoform X1 [K04634]
  101946431: guanine nucleotide-binding protein subunit alpha-11 [K04635]
  CHRNA3 (101951699): neuronal acetylcholine receptor subunit alpha-3 [K04805]
  CHRNA4 (101939696): neuronal acetylcholine receptor subunit alpha-4 isoform X2 [K04806]
  CHRNA6 (101938208): neuronal acetylcholine receptor subunit alpha-6 [K04808]
  101936924: neuronal acetylcholine receptor subunit alpha-7-like [K04809]
  CHRNA7 (101950931): neuronal acetylcholine receptor subunit alpha-7 isoform X1 [K04809]
  CHRNB2 (101937017): neuronal acetylcholine receptor subunit beta-2 [K04813]
  CHRNB4 (101952149): neuronal acetylcholine receptor subunit beta-4 isoform X1 [K04815]
  HTR3A (101938995): 5-hydroxytryptamine receptor 3A [K04819]
  HTR3B (101943746): 5-hydroxytryptamine receptor 3B [K04819]
  122172236: 5-hydroxytryptamine receptor 3A-like [K04819]
  122172272: 5-hydroxytryptamine receptor 3A-like [K04819]
  122172273: 5-hydroxytryptamine receptor 3A-like [K04819]
  122173933: 5-hydroxytryptamine receptor 3A-like [K04819]
  101942105: solute carrier family 6 (neurotransmitter transporter, GABA) member 1 [K05034]
  SLC6A1 (101951541): solute carrier family 6 (neurotransmitter transporter, GABA) member 1 [K05034]
  SLC6A2 (101940091): solute carrier family 6 (neurotransmitter transporter, noradrenalin) member 2 [K05035]
  SLC6A4 (101931410): solute carrier family 6 (neurotransmitter transporter, serotonin) member 4 [K05037]
  101940934: solute carrier family 6 (neurotransmitter transporter, serotonin) member 4 [K05037]
  SLC6A9 (101935407): solute carrier family 6 (neurotransmitter transporter, glycine) member 5/9 [K05038]
  SLC6A5 (101942772): solute carrier family 6 (neurotransmitter transporter, glycine) member 5/9 [K05038]
  SLC6A11 (101951992): solute carrier family 6 (neurotransmitter transporter, GABA) member 11 [K05044]
  SLC6A13 (101948101): solute carrier family 6 (neurotransmitter transporter, GABA) member 13 [K05046]
  GABRA2 (101934019): gamma-aminobutyric acid receptor subunit alpha-2 isoform X2 [K05175]
  GABRA4 (101934856): gamma-aminobutyric acid receptor subunit alpha-4 isoform X2 [K05175]
  GABRA3 (101940421): gamma-aminobutyric acid receptor subunit alpha-3 isoform X1 [K05175]
  GABRA1 (101942748): gamma-aminobutyric acid receptor subunit alpha-1 [K05175]
  GABRA6 (101943223): gamma-aminobutyric acid receptor subunit alpha-6 [K05175]
  GABRA5 (101947341): gamma-aminobutyric acid receptor subunit alpha-5 [K05175]
  GABRB1 (101935705): gamma-aminobutyric acid receptor subunit beta-1 [K05181]
  GABRB2 (101943675): gamma-aminobutyric acid receptor subunit beta-2 isoform X1 [K05181]
  GABRB3 (101947985): gamma-aminobutyric acid receptor subunit beta-3 isoform X2 [K05181]
  GABRD (101932238): gamma-aminobutyric acid receptor subunit delta isoform X1 [K05184]
  101939989: gamma-aminobutyric acid receptor subunit gamma-4 isoform X1 [K05185]
  GABRG1 (101933385): gamma-aminobutyric acid receptor subunit gamma-1 isoform X1 [K05186]
  GABRG2 (101942287): gamma-aminobutyric acid receptor subunit gamma-2 isoform X1 [K05186]
  GABRG3 (101946893): gamma-aminobutyric acid receptor subunit gamma-3 isoform X1 [K05186]
  GABRP (101937592): gamma-aminobutyric acid receptor subunit pi [K05189]
  101942495: gamma-aminobutyric acid receptor subunit pi-like [K05189]
  GABRR2 (101930938): gamma-aminobutyric acid receptor subunit rho-2 isoform X1 [K05190]
  GABRR3 (101945608): gamma-aminobutyric acid receptor subunit rho-3 [K05190]
  GABRR1 (101949231): gamma-aminobutyric acid receptor subunit rho-1 [K05190]
  GABRQ (101940699): gamma-aminobutyric acid receptor subunit theta [K05192]
  GLRA1 (101932156): glycine receptor subunit alpha-1 [K05193]
  GLRA3 (101948541): glycine receptor subunit alpha-3 [K05195]
  GLRB (101944122): glycine receptor subunit beta isoform X1 [K05196]
  GRIA1 (101936743): glutamate receptor 1 isoform X1 [K05197]
  GRIA2 (101943858): glutamate receptor 2 [K05198]
  GRIA3 (101935216): glutamate receptor 3 isoform X2 [K05199]
  GRIA4 (101947575): glutamate receptor 4 isoform X1 [K05200]
  GRIK1 (101934936): glutamate receptor ionotropic, kainate 1 isoform X1 [K05201]
  GRIK2 (101934860): glutamate receptor ionotropic, kainate 2 isoform X1 [K05202]
  GRIK3 (101941852): glutamate receptor ionotropic, kainate 3 [K05203]
  GRIK4 (101931143): glutamate receptor ionotropic, kainate 4 isoform X1 [K05204]
  GRIK5 (101931838): glutamate receptor ionotropic, kainate 5 [K05205]
  GRIN1 (101935314): glutamate receptor ionotropic, NMDA 1 isoform X1 [K05208]
  GRIN2A (101933703): glutamate receptor ionotropic, NMDA 2A isoform X2 [K05209]
  GRIN2B (101953859): glutamate receptor ionotropic, NMDA 2B [K05210]
  GRIN2C (101952683): glutamate receptor ionotropic, NMDA 2C [K05211]
  GRIN2D (101943360): glutamate receptor ionotropic, NMDA 2D [K05212]
  GRIN3A (101937275): glutamate receptor ionotropic, NMDA 3A [K05213]
  GRIN3B (101947153): glutamate receptor ionotropic, NMDA 3B [K05214]
  P2RX1 (101944607): P2X purinoceptor 1 isoform X2 [K05215]
  P2RX2 (101946583): P2X purinoceptor 2 isoform X2 [K05216]
  P2RX3 (101930829): P2X purinoceptor 3 [K05217]
  P2RX4 (101943499): P2X purinoceptor 4 isoform X1 [K05218]
  P2RX5 (101945661): P2X purinoceptor 5 [K05219]
  POMC (101945502): proopiomelanocortin [K05228]
  AGRP (101932485): agouti related protein [K05231]
  TAC1 (101941492): tachykinin 1 [K05239]
  TAC3 (101943805): tachykinin 3 [K05240]
  101946867: tachykinin 4 [K05241]
  SLC1A1 (101950785): solute carrier family 1 (neuronal/epithelial high affinity glutamate transporter), member 1 [K05612]
  101931098: solute carrier family 1 (glial high affinity glutamate transporter), member 2 [K05613]
  SLC1A2 (101933736): solute carrier family 1 (glial high affinity glutamate transporter), member 2 [K05613]
  SLC1A3 (101933649): excitatory amino acid transporter 1 [K05614]
  101938807: solute carrier family 1 (high affinity glutamate/aspartate transporter), member 6 [K05617]
  101931342: solute carrier family 1 (glutamate transporter), member 7 [K05618]
  SLC1A7 (101939049): solute carrier family 1 (glutamate transporter), member 7 [K05618]
  DRD5 (101931980): dopamine receptor D5 [K05840]
  101946361: dopamine receptor D5 [K05840]
  PLCB2 (101930785): 1-phosphatidylinositol 4,5-bisphosphate phosphodiesterase beta-2 isoform X1 [K05858; EC 3.1.4.11]
  PLCB4 (101931546): 1-phosphatidylinositol 4,5-bisphosphate phosphodiesterase beta-4 isoform X2 [K05858; EC 3.1.4.11]
  PLCB1 (101932753): 1-phosphatidylinositol 4,5-bisphosphate phosphodiesterase beta-1 isoform X1 [K05858; EC 3.1.4.11]
  PLCB3 (101940400): 1-phosphatidylinositol 4,5-bisphosphate phosphodiesterase beta-3 isoform X1 [K05858; EC 3.1.4.11]
  GNB3 (101938087): guanine nucleotide-binding protein G(I)/G(S)/G(T) subunit beta-3 isoform X1 [K07825]
  GNG2 (101949027): guanine nucleotide-binding protein G(I)/G(S)/G(O) subunit gamma-2 [K07826]
  ADCY1 (101935286): adenylate cyclase type 1 [K08041; EC 4.6.1.1]
  ADCY2 (101952054): adenylate cyclase type 2 [K08042; EC 4.6.1.1]
  ADCY3 (101948171): adenylate cyclase type 3 isoform X1 [K08043; EC 4.6.1.1]
  ADCY4 (101936524): adenylate cyclase type 4 isoform X2 [K08044; EC 4.6.1.1]
  ADCY5 (101950146): adenylate cyclase type 5 isoform X1 [K08045; EC 4.6.1.1]
  ADCY6 (101948443): adenylate cyclase type 6 [K08046; EC 4.6.1.1]
  ADCY7 (101938536): LOW QUALITY PROTEIN: adenylate cyclase type 7 [K08047; EC 4.6.1.1]
  ADCY8 (101947738): adenylate cyclase type 8 isoform X2 [K08048; EC 4.6.1.1]
  ADCY9 (101940138): adenylate cyclase type 9 isoform X1 [K08049; EC 4.6.1.1]
  SLC18A1 (101931537): MFS transporter, DHA1 family, solute carrier family 18 (vesicular amine transporter), member A1/2 [K08155]
  SLC18A2 (101932022): MFS transporter, DHA1 family, solute carrier family 18 (vesicular amine transporter), member A1/2 [K08155]
  P2RY13 (101947469): P2Y purinoceptor 13 [K08388]
  SLC17A8 (101932824): MFS transporter, ACS family, solute carrier family 17 (sodium-dependent inorganic phosphate cotransporter), member 6/7/8 [K12302]
  SLC17A6 (101937650): MFS transporter, ACS family, solute carrier family 17 (sodium-dependent inorganic phosphate cotransporter), member 6/7/8 [K12302]
  SLC17A7 (101949900): MFS transporter, ACS family, solute carrier family 17 (sodium-dependent inorganic phosphate cotransporter), member 6/7/8 [K12302]
  SLC17A9 (101939953): MFS transporter, ACS family, solute carrier family 17 (sodium-dependent inorganic phosphate cotransporter), member 9 [K12303]
  101948261: solute carrier family 5 (high affinity choline transporter), member 7 [K14387]
  SLC5A7 (101950164): solute carrier family 5 (high affinity choline transporter), member 7 [K14387]
  SLC18A3 (101946676): MFS transporter, DHA1 family, solute carrier family 18 (vesicular acetylcholine transporter), member A3 [K14636]
  SLC32A1 (101939180): solute carrier family 32 (vesicular inhibitory amino acid transporter) [K15015]
  101952873: solute carrier family 32 (vesicular inhibitory amino acid transporter) [K15015]
  PDYN (101940191): proenkephalin B (prodynorphin) [K15840]
  PENK (101947231): proenkephalin A [K18832]
  PRKCB (101951581): protein kinase C beta type isoform X1 [K19662; EC 2.7.11.13]
  PRKCG (101937053): LOW QUALITY PROTEIN: protein kinase C gamma type [K19663; EC 2.7.11.13]
  OGFRL1 (101938075): opioid growth factor receptor [K27951]
  OGFR (101946042): opioid growth factor receptor [K27951]

The pathway described above: Neuroactive ligand signaling - Chrysemys picta (western painted turtle)
KEGG pathway cpic04082
Class: Environmental Information Processing > Signaling molecules and interaction

Neuroactive ligand signaling is a process where receptors and ligands on the cell membrane initiate intracellular signaling pathways. It plays a crucial role in the development of various brain disorders.
